Protoheme biosynthesis in Salinadaptatus halalkaliphilus

Class: Porphyrin-containing compound metabolism. Proteins placed by automatic annotation (unreviewed entries).

Sub-pathway: protoheme from protoporphyrin-IX
Step 1 of 1: protoporphyrin ferrochelatase (EC 4.98.1.1). Genes: hemH (D8Y22_01505, A0A4S3TTS7)
  heme b + 2 H(+) = protoporphyrin IX + Fe(2+) [RHEA:22584]
